IMP biosynthesis via salvage pathway in Oceanobacillus sojae

Class: Purine metabolism. Proteins placed by automatic annotation (unreviewed entries).

Sub-pathway: IMP from hypoxanthine
Step 1 of 1: hypoxanthine phosphoribosyltransferase (EC 2.4.2.8). Genes: hprT (OSO01_40500, A0A511ZPE6)
  IMP + diphosphate = hypoxanthine + 5-phospho-alpha-D-ribose 1-diphosphate [RHEA:17973]
  GMP + diphosphate = guanine + 5-phospho-alpha-D-ribose 1-diphosphate [RHEA:25424]
